Gluconeogenesis in Brumimicrobium glaciale

Class: Carbohydrate biosynthesis. Proteins placed by automatic annotation (unreviewed entries).

Member: glucose-6-phosphate isomerase (EC 5.3.1.9). Genes: pgi (ERX46_10980, A0A4V1WFJ9)
  alpha-D-glucose 6-phosphate = beta-D-fructose 6-phosphate [RHEA:11816]
Member: triose-phosphate isomerase (EC 5.3.1.1). Genes: tpiA (ERX46_11790, A0A4Q4KHQ4)
  D-glyceraldehyde 3-phosphate = dihydroxyacetone phosphate [RHEA:18585]
Member: phosphoenolpyruvate carboxykinase (ATP) (EC 4.1.1.49). Genes: pckA (ERX46_15230, A0A4Q4KGV1)
  oxaloacetate + ATP = phosphoenolpyruvate + ADP + CO2 [RHEA:18617]
Member: pyruvate carboxylase (EC 6.4.1.1). Genes: ERX46_09025 (A0A4Q4KL36)
  hydrogencarbonate + pyruvate + ATP = oxaloacetate + ADP + phosphate + H(+) [RHEA:20844]
